3-hydroxy-3-methylglutaryl-coenzyme A reductase (HMGCR, UniProt F1MMP6)

Organism: Bos taurus
EC: 1.1.1.34
Copies in the complex: 2

Reactions catalysed
3-Hydroxy-3-methylglutaryl-CoA + NADPH => Mevalonic acid + NADP + Coenzyme A

Regulation
Rosuvastatin inhibits (-) 3-hydroxy-3-methylglutaryl-coenzyme A reductase

Function
Transmembrane glycoprotein that is the rate-limiting enzyme in cholesterol biosynthesis as well as in the biosynthesis of nonsterol isoprenoids that are essential for normal cell function including ubiquinone and geranylgeranyl proteins.